Pathway: Lipopolysaccharide biosynthesis - Neisseria shayeganii
KEGG pathway nsg00540
Organism: Neisseria shayeganii (Prokaryotes > Bacteria > Betaproteobacteria > Neisseria)
Projected from a reference pathway through KEGG orthologs, so not all of it need apply to this organism.
Class: Metabolism > Glycan biosynthesis and metabolism

## KDO2-lipid A biosynthesis, Raetz pathway, LpxL-LpxM type (module M00060, partly present)
1. UDP-N-acetyl-alpha-D-glucosamine => UDP-3-O-(3-hydroxytetradecanoyl)-N-acetylglucosamine. (3R)-3-Hydroxytetradecanoyl-[acyl-carrier protein] + UDP-N-acetyl-alpha-D-glucosamine <=> Acyl-carrier protein + UDP-3-O-(3-hydroxytetradecanoyl)-N-acetylglucosamine (R04567, EC 2.3.1.129). Catalysed by UDP-N-acetylglucosamine acyltransferase: lpxA (H3L94_10875).
2. UDP-3-O-(3-hydroxytetradecanoyl)-N-acetylglucosamine => UDP-3-O-(3-hydroxytetradecanoyl)-D-glucosamine. UDP-3-O-(3-hydroxytetradecanoyl)-N-acetylglucosamine + H2O <=> UDP-3-O-(3-hydroxytetradecanoyl)-D-glucosamine + Acetate (R04587, EC 3.5.1.108). Catalysed by UDP-3-O-[3-hydroxymyristoyl] N-acetylglucosamine deacetylase: H3L94_11655.
3. UDP-3-O-(3-hydroxytetradecanoyl)-D-glucosamine => UDP-2,3-bis(3-hydroxytetradecanoyl)glucosamine. UDP-3-O-(3-hydroxytetradecanoyl)-D-glucosamine + (3R)-3-Hydroxytetradecanoyl-[acyl-carrier protein] <=> UDP-2,3-bis(3-hydroxytetradecanoyl)glucosamine + Acyl-carrier protein (R04550, EC 2.3.1.191). Catalysed by UDP-3-O-[3-hydroxymyristoyl] glucosamine N-acyltransferase: lpxD (H3L94_10885).
4. UDP-2,3-bis(3-hydroxytetradecanoyl)glucosamine => Lipid X. UDP-2,3-bis(3-hydroxytetradecanoyl)glucosamine + H2O <=> UMP + Lipid X (R04549, EC 3.6.1.54). Catalysed by UDP-2,3-diacylglucosamine hydrolase: H3L94_08000.
5. UDP-2,3-bis(3-hydroxytetradecanoyl)glucosamine + Lipid X => Lipid A disaccharide. UDP-2,3-bis(3-hydroxytetradecanoyl)glucosamine + Lipid X <=> UDP + Lipid A disaccharide (R04606, EC 2.4.1.182). Catalysed by lipid-A-disaccharide synthase: lpxB (H3L94_10770).
6. Lipid A disaccharide => 2,3,2'3'-Tetrakis(3-hydroxytetradecanoyl)-D-glucosaminyl-1,6-beta-D-glucosamine 1,4'-bisphosphate. ATP + Lipid A disaccharide <=> ADP + 2,3,2'3'-Tetrakis(3-hydroxytetradecanoyl)-D-glucosaminyl-1,6-beta-D-glucosamine 1,4'-bisphosphate (R04657, EC 2.7.1.130). Catalysed by tetraacyldisaccharide 4'-kinase: H3L94_07355.
7. 2,3,2'3'-Tetrakis(3-hydroxytetradecanoyl)-D-glucosaminyl-1,6-beta-D-glucosamine 1,4'-bisphosphate => 3-Deoxy-D-manno-octulosonyl-lipid IV(A). 2,3,2'3'-Tetrakis(3-hydroxytetradecanoyl)-D-glucosaminyl-1,6-beta-D-glucosamine 1,4'-bisphosphate + CMP-3-deoxy-D-manno-octulosonate <=> 3-Deoxy-D-manno-octulosonyl-lipid IV(A) + CMP (R04658, EC 2.4.99.12). Catalysed by 3-deoxy-D-manno-octulosonic-acid transferase: waaA (H3L94_08580).
8. 3-Deoxy-D-manno-octulosonyl-lipid IV(A) => KDO2-lipid IVA. 3-Deoxy-D-manno-octulosonyl-lipid IV(A) + CMP-3-deoxy-D-manno-octulosonate <=> KDO2-lipid IVA + CMP (R05074, EC 2.4.99.13). Catalysed by 3-deoxy-D-manno-octulosonic-acid transferase: waaA.
9. KDO2-lipid IVA => Lauroyl-KDO2-lipid IV(A). Dodecanoyl-[acyl-carrier protein] + KDO2-lipid IVA <=> Lauroyl-KDO2-lipid IV(A) + Acyl-carrier protein (R05146, EC 2.3.1.241). Catalysed by Kdo2-lipid IVA lauroyltransferase/acyltransferase: H3L94_09695, H3L94_10005.
10. Lauroyl-KDO2-lipid IV(A) => KDO2-lipid A. Reaction R05075. No gene is listed for this step.

## Further reactions
D-Arabinose 5-phosphate => 3-Deoxy-D-manno-octulosonate 8-phosphate. 3-Deoxy-D-manno-octulosonate 8-phosphate + Orthophosphate <=> Phosphoenolpyruvate + D-Arabinose 5-phosphate + H2O (R03254, EC 2.5.1.55). Catalysed by 2-dehydro-3-deoxyphosphooctonate aldolase (KDO 8-P synthase): kdsA (H3L94_05375).
3-Deoxy-D-manno-octulosonate 8-phosphate => 3-Deoxy-D-manno-octulosonate. 3-Deoxy-D-manno-octulosonate 8-phosphate + H2O <=> 3-Deoxy-D-manno-octulosonate + Orthophosphate (R03350, EC 3.1.3.45). Catalysed by 3-deoxy-D-manno-octulosonate 8-phosphate phosphatase (KDO 8-P phosphatase): H3L94_10640.
3-Deoxy-D-manno-octulosonate => CMP-3-deoxy-D-manno-octulosonate. CTP + 3-Deoxy-D-manno-octulosonate <=> Diphosphate + CMP-3-deoxy-D-manno-octulosonate (R03351, EC 2.7.7.38). Catalysed by 3-deoxy-manno-octulosonate cytidylyltransferase (CMP-KDO synthetase): kdsB (H3L94_07345).
Sedoheptulose 7-phosphate <=> D-glycero-beta-D-manno-Heptose 7-phosphate (R05645, EC 5.3.1.28). Catalysed by D-sedoheptulose 7-phosphate isomerase: H3L94_02300.
D-glycero-beta-D-manno-Heptose 7-phosphate => D-glycero-beta-D-manno-Heptose 1,7-bisphosphate. ATP + D-glycero-beta-D-manno-Heptose 7-phosphate <=> ADP + D-glycero-beta-D-manno-Heptose 1,7-bisphosphate (R05646, EC 2.7.1.167). Catalysed by D-glycero-beta-D-manno-heptose-7-phosphate kinase: rfaE1 (H3L94_05685).
D-glycero-beta-D-manno-Heptose 1,7-bisphosphate => D-glycero-beta-D-manno-Heptose 1-phosphate. D-glycero-beta-D-manno-Heptose 1,7-bisphosphate + H2O <=> D-glycero-beta-D-manno-Heptose 1-phosphate + Orthophosphate (R05647, EC 3.1.3.82). Catalysed by D-glycero-D-manno-heptose 1,7-bisphosphate phosphatase: gmhB (H3L94_01055).
D-glycero-beta-D-manno-Heptose 1-phosphate => ADP-D-glycero-beta-D-manno-heptose. ATP + D-glycero-beta-D-manno-Heptose 1-phosphate <=> Diphosphate + ADP-D-glycero-beta-D-manno-heptose (R05644, EC 2.7.7.70). Catalysed by D-glycero-beta-D-manno-heptose 1-phosphate adenylyltransferase: H3L94_00080.
ADP-D-glycero-beta-D-manno-heptose <=> ADP-L-glycero-beta-D-manno-heptose (R05176, EC 5.1.3.20). Catalysed by ADP-L-glycero-D-manno-heptose 6-epimerase: rfaD (H3L94_08350).
Sedoheptulose 7-phosphate <=> D-glycero-alpha-D-manno-Heptose 7-phosphate (R09769, EC 5.3.1.28). Catalysed by D-sedoheptulose 7-phosphate isomerase: H3L94_02300.
D-glycero-alpha-D-manno-Heptose 1,7-bisphosphate => D-glycero-alpha-D-manno-Heptose 1-phosphate. D-glycero-alpha-D-manno-Heptose 1,7-bisphosphate + H2O <=> D-glycero-alpha-D-manno-Heptose 1-phosphate + Orthophosphate (R09771, EC 3.1.3.83). Catalysed by D-glycero-D-manno-heptose 1,7-bisphosphate phosphatase: gmhB.
Octadecanoyl-[acyl-carrier protein] + H. pylori KDO2-lipid IVA <=> Stearoyl-KDO2-lipid IVA + Acyl-carrier protein (R12193, EC 2.3.1.-). Catalysed by Kdo2-lipid IVA lauroyltransferase/acyltransferase: H3L94_09695, H3L94_10005.
D-Arabinose 5-phosphate <=> D-Ribulose 5-phosphate (R01530, EC 5.3.1.13). Catalysed by arabinose-5-phosphate isomerase: H3L94_06740.
3-Deoxy-D-manno-octulosonyl-lipid IV(A) + CMP-3-deoxy-D-manno-octulosonate <=> Di[3-deoxy-D-manno-octulosonyl]-lipid IV(A) + CMP (R06285, EC 2.4.99.13). Catalysed by 3-deoxy-D-manno-octulosonic-acid transferase: waaA.

## Other genes on the map
waaC (H3L94_11645): lipopolysaccharide heptosyltransferase I [K02841; EC 2.4.99.23]
waaF (H3L94_04785): lipopolysaccharide heptosyltransferase II [K02843; EC 2.4.99.24]
